Organism: Streptomyces liangshanensis. Proteins placed by automatic annotation (unreviewed entries).

Sub-pathway: L-glutamate 5-semialdehyde from L-glutamate
Step 1 of 2: glutamate 5-kinase (EC 2.7.2.11). Genes: proB (HA039_23550, A0A6G9HA87)
  L-glutamate + ATP = L-glutamyl 5-phosphate + ADP [RHEA:14877]
Step 2 of 2: glutamate-5-semialdehyde dehydrogenase (EC 1.2.1.41). Genes: proA (HA039_23560, A0A6G9H3J2)
  L-glutamate 5-semialdehyde + phosphate + NADP(+) = L-glutamyl 5-phosphate + NADPH + H(+) [RHEA:19541]

Sub-pathway: L-proline from L-glutamate 5-semialdehyde
Step 1 of 1: pyrroline-5-carboxylate reductase (EC 1.5.1.2). Genes: proC (HA039_14430, A0A6G9GYS7)
  L-proline + NADP(+) = (S)-1-pyrroline-5-carboxylate + NADPH + 2 H(+) [RHEA:14109]
  L-proline + NAD(+) = (S)-1-pyrroline-5-carboxylate + NADH + 2 H(+) [RHEA:14105]

Not placed at a step:
Other members. Genes: rocD (HA039_12685, A0A6G9GYV4)

Pathway: L-proline biosynthesis (amino-acid biosynthesis) in Streptomyces liangshanensis.
